Lipoprotein biosynthesis (N-acyl transfer) in Candidatus Sodalis pierantonii str. SOPE

Class: Protein modification. Proteins placed by automatic annotation (unreviewed entries).

Member: apolipoprotein N-acyltransferase (EC 2.3.1.269). Genes: lnt (SOPEG_2001, W0HP28)
  N-terminal S-1,2-diacyl-sn-glyceryl-L-cysteinyl-[lipoprotein] + a glycerophospholipid = N-acyl-S-1,2-diacyl-sn-glyceryl-L-cysteinyl-[lipoprotein] + a 2-acyl-sn-glycero-3-phospholipid + H(+) [RHEA:48228]
